Organism: Danio rerio

Inferred computationally, by protein orthology, from the curated human pathway; names of forms and residue numbers follow that pathway's proteins.

Steps in order:

Step 1. Nephrin trans-homophilic interaction
2 NPHS1 => NPHS1 dimer
Compartment: plasma membrane
Where:
  NPHS1 dimer = complex of 2 NPHS1
PMID: 14633607, 15545998, 12660326, 17893108, 10393930, 10541305
Next: step 2, step 9

Step 2. Cis-Heterodimerization of nephrin and KIRREL
NPHS1 dimer + kirrel1b => NPHS1 dimer:KIRREL
Compartment: plasma membrane
Where:
  NPHS1 dimer:KIRREL = complex of NPHS1 dimer, kirrel1b
PMID: 12660326, 12865409, 17923684, 20233749
Next: step 3, step 8

Step 3. Nephrin dimer:KIRREL binds FYN
NPHS1 dimer:KIRREL [plasma membrane] + FYN (fynb) [cytosol] => NPHS1 dimer:KIRREL:FYN [plasma membrane]
Where:
  NPHS1 dimer:KIRREL:FYN = complex of NPHS1 dimer:KIRREL, FYN (fynb)
PMID: 12668668
Next: step 4

Step 4. Phosphorylation of nephrin by FYN
NPHS1 dimer:KIRREL:FYN [plasma membrane] + 4 ATP [cytosol] => p-Y1158,Y1176,Y1193,Y1217-NPHS1:KIRREL:FYN [plasma membrane] + 4 ADP [cytosol]
Enzyme or catalyst: NPHS1 dimer:KIRREL:FYN [plasma membrane], protein tyrosine kinase activity (EC 2.7.10.2)
Where:
  p-Y1158,Y1176,Y1193,Y1217-NPHS1:KIRREL:FYN = complex of p-Y1158,Y1176,Y1193,Y1217-NPHS1:KIRREL, FYN (fynb)
  p-Y1158,Y1176,Y1193,Y1217-NPHS1:KIRREL = complex of kirrel1b, p-Y1158,Y1176,Y1193,Y1217-NPHS1:NPHS1
  p-Y1158,Y1176,Y1193,Y1217-NPHS1:NPHS1 = complex of phospho-nphs1 homologue A0A8M9QPY5, NPHS1
  phospho-nphs1 homologue A0A8M9QPY5: with O4'-phospho-L-tyrosine at 1176, O4'-phospho-L-tyrosine at 1193, O4'-phospho-L-tyrosine at 1217, O4'-phospho-L-tyrosine at 1158
PMID: 12846735, 12668668, 15579503, 16543952, 18033240
Next: step 7, step 5

Step 5. Nephrin binds NCK
p-Y1158,Y1176,Y1193,Y1217-NPHS1:KIRREL:FYN [plasma membrane] + NCK1,NCK2 [cytosol] => NEPH1:p-Nephrin:Fyn:NCK [plasma membrane]
Where:
  NCK1,NCK2 = any of nck1b, Homologues of NCK2
  Homologues of NCK2 = any of nck2a, nck2b
  NEPH1:p-Nephrin:Fyn:NCK = complex of p-Y1158,Y1176,Y1193,Y1217-NPHS1:KIRREL:FYN, NCK1,NCK2
PMID: 19443634, 16525419, 16630808
Next: step 6

Step 6. Nephrin mediated activation of N-WASP
wasla [cytosol] + NEPH1:p-Nephrin:Fyn:NCK [plasma membrane] => NEPH1:p-Nephrin:Fyn:NCK:N-WASP [plasma membrane]
Where:
  NEPH1:p-Nephrin:Fyn:NCK:N-WASP = complex of NEPH1:p-Nephrin:Fyn:NCK, wasla
PMID: 16525419, 11340081

Step 7. Nephrin interacts with Podocin
p-Y1158,Y1176,Y1193,Y1217-NPHS1:KIRREL:FYN + Podocin oligomer => Podocin:p-Nephrin:Fyn:NEPH1
Compartment: plasma membrane
Where:
  Podocin:p-Nephrin:Fyn:NEPH1 = complex of p-Y1158,Y1176,Y1193,Y1217-NPHS1:KIRREL:FYN, Podocin oligomer
PMID: 11562357, 11733557, 14570703

Step 8. Interaction of IQGAP1 with nephrin
IQGAP1 + NPHS1 dimer:KIRREL => Nephrin dimer:IQGAP1
Compartment: plasma membrane
Where:
  Nephrin dimer:IQGAP1 = complex of IQGAP1, NPHS1 dimer:KIRREL
PMID: 15331416, 15994232, 15634346, 10611248

Step 9. Heterodimerization of nephrin and KIRREL2, KIRREL3
NPHS1 dimer + NEPH2, NEPH3 => NPHS1 dimer:KIRREL2,KIRREL3
Compartment: plasma membrane
Where:
  NEPH2, NEPH3 = any of kirrel3a, KIRREL2
  NPHS1 dimer:KIRREL2,KIRREL3 = complex of NPHS1 dimer, NEPH2, NEPH3
PMID: 15843475, 20233749

Members (10): A0A8M9QPY5, fynb, iqgap1, kirrel1b, kirrel2, kirrel3a, nck1b, nck2a, nck2b, wasla

Name of the pathway: Nephrin family interactions
Reactome R-DRE-373753

Part of: Cell-Cell communication

PMID: 17766183, 15994232, 10393930, 10541305, 15821412, 19649571, 12832477, 16571882